Lipoprotein biosynthesis (signal peptide cleavage) in Bradyrhizobium stylosanthis

Class: Protein modification. Proteins placed by automatic annotation (unreviewed entries).

Other members. Genes: lspA (FBZ96_10128, A0A560EA43)
